L-proline biosynthesis in Amycolatopsis coloradensis

Class: Amino-acid biosynthesis. Proteins placed by automatic annotation (unreviewed entries).

Sub-pathway: L-glutamate 5-semialdehyde from L-glutamate
Step 1 of 2: glutamate 5-kinase (EC 2.7.2.11). Genes: proB (BS329_33435, A0A1R0KHU5)
  L-glutamate + ATP = L-glutamyl 5-phosphate + ADP [RHEA:14877]

Sub-pathway: L-proline from L-glutamate 5-semialdehyde
Step 1 of 1: pyrroline-5-carboxylate reductase (EC 1.5.1.2). Genes: proC (BS329_28230, A0A1R0KM56)
  L-proline + NADP(+) = (S)-1-pyrroline-5-carboxylate + NADPH + 2 H(+) [RHEA:14109]
  L-proline + NAD(+) = (S)-1-pyrroline-5-carboxylate + NADH + 2 H(+) [RHEA:14105]

Not placed at a step:
Other members. Genes: BS329_24700 (A0A1R0KNE3)
